TCA cycle in Picosynechococcus sp. PCC 7002

Genome GCF_000019485.1 (Cyanobacteriota); 9 of 16 orthologous groups present.

- GltA, Citrate synthase (COG0372; EC 2.3.3.16): SYNPCC7002_RS13010 (WP_012308218.1, 380 aa)
- AcnB, Aconitase B (COG1049; EC 4.2.1.3): SYNPCC7002_RS08430 (WP_012307295.1, 868 aa)
- IcdM, Isocitrate dehydrogenase (COG2838; EC 1.1.1.42): SYNPCC7002_RS04185 (WP_012306466.1, 752 aa)
- LeuB, Isocitrate dehydrogenase (COG0473; EC 1.1.1.42): SYNPCC7002_RS11660 (WP_012307950.1, 361 aa)
- SucD, Succinyl-CoA synthetase, alpha subunit (COG0074; EC 6.2.1.5): SYNPCC7002_RS04445 (WP_012306518.1, 311 aa)
- SucC, Succinyl-CoA synthetase, beta subunit (COG0045; EC 6.2.1.5): SYNPCC7002_RS04450 (WP_012306519.1, 388 aa)
- SdhA, Succinate dehydrogenase, flavoprotein subunit (COG1053; EC 1.3.5.1): SYNPCC7002_RS12740 (WP_012308164.1, 575 aa)
- SdhB/FrdB, Succinate dehydrogenase, Fe-S protein subunit (COG0479; EC 1.3.5.1): SYNPCC7002_RS05455 (WP_012306719.1, 333 aa)
- Mdh, Malate dehydrogenase (COG0039; EC 1.1.1.37): SYNPCC7002_RS10440 (WP_012307698.1, 323 aa)
Not found in this genome: AcnA (COG1048), Icd (COG0538), SucA (COG0567), TtdA (COG1951), FumA (COG1838), FumC (COG0114), AllD (COG2055)
